Organism: Glycine max
Source: MapMan bin assignment (MapMan store resource 533)

Membrane subcomplex M (11):
- LOC100499837 (NAD(P)H-quinone oxidoreductase subunit 3, chloroplastic)
- glyma.19g081000
- ndhF (NADH dehydrogenase subunit 5)
- glyma.19g083500
- ndhC (NADH dehydrogenase subunit 3)
- ndhG (NADH dehydrogenase subunit 6)
- ndhA (NADH dehydrogenase subunit 1)
- p0cc63
- ndhE (NADH dehydrogenase subunit 4L)
- p0cc62
- ndhD (NADH dehydrogenase subunit 4)

Subcomplex A (11):
- LOC100500619 (uncharacterized LOC100500619)
- LOC100500669 (uncharacterized LOC100500669)
- LOC100526956 (putative NADH dehydrogenase transmembrane subunit)
- LOC100527195 (uncharacterized LOC100527195)
- LOC100777422 (NAD(P)H-quinone oxidoreductase subunit N-like)
- LOC100794966 (NAD(P)H-quinone oxidoreductase subunit M, chloroplastic)
- LOC100811620 (NAD(P)H-quinone oxidoreductase subunit N, chloroplastic)
- ndhH (NADH dehydrogenase 49 kDa subunit)
- ndhI (NADH dehydrogenase 18 kDa subunit)
- ndhJ (NADH dehydrogenase 30 kDa subunit)
- ndhK (NADH dehydrogenase 27 kDa subunit)

Subcomplex B (11):
LOC100801331, LOC100803710, glyma.02g000300, LOC100500287, LOC100500600, LOC100788455, LOC100820264, LOC100800656, glyma.19g263800, LOC100802136, LOC100805680

Lumen subcomplex L (9):
- CYP10 (peptidyl-prolyl cis-trans isomerase CYP10)
- CYP23 (peptidyl-prolyl cis-trans isomerase CYP23)
- LOC100500547 (photosynthetic NDH subunit of lumenal location 4-like)
- LOC100783530 (photosynthetic NDH subunit of lumenal location 3, chloroplastic)
- LOC100798877 (photosynthetic NDH subunit of lumenal location 1, chloroplastic)
- LOC100807480 (photosynthetic NDH subunit of lumenal location 2, chloroplastic)
- LOC100813624 (PsbP-like protein)
- LOC100814163 (photosynthetic NDH subunit of lumenal location 3, chloroplastic)
- LOC100818731 (photosynthetic NDH subunit of lumenal location 1, chloroplastic)

Electron donor-binding subcomplex E (10):
glyma.03g015000, LOC100305492, LOC100527145, LOC100527171, LOC100776479, LOC100782990, LOC100793741, LOC100799633, LOC100805859, LOC100819309

Assembly and maintenance (26):
glyma.02g071800, glyma.08g268200, glyma.20g109800, LOC100305889, LOC100526934, LOC100775463, LOC100775728, LOC100777674, LOC100778186, LOC100782083, LOC100783932, LOC100784070, LOC100784902, LOC100785937, LOC100786724, LOC100795157, LOC100795988, LOC100796464, LOC100801516, LOC100804209, LOC100806471, LOC100810072, LOC100810981, LOC100811126, LOC100811804,
LOC100819369

MapMan bin: Photosynthesis > photophosphorylation > chlororespiration > NADH dehydrogenase-like (NDH) complex
Identifier: 1.1.8.1
Parent bin: Photosynthesis > photophosphorylation > chlororespiration
Child terms with annotated genes: Photosynthesis > photophosphorylation > chlororespiration > NADH dehydrogenase-like (NDH) complex > membrane subcomplex M (11); Photosynthesis > photophosphorylation > chlororespiration > NADH dehydrogenase-like (NDH) complex > subcomplex A (11); Photosynthesis > photophosphorylation > chlororespiration > NADH dehydrogenase-like (NDH) complex > subcomplex B (11); Photosynthesis > photophosphorylation > chlororespiration > NADH dehydrogenase-like (NDH) complex > lumen subcomplex L (9); Photosynthesis > photophosphorylation > chlororespiration > NADH dehydrogenase-like (NDH) complex > electron donor-binding subcomplex E (10); Photosynthesis > photophosphorylation > chlororespiration > NADH dehydrogenase-like (NDH) complex > assembly and maintenance (26)
